Glycine, serine, alanine, and threonine metabolism in Serinicoccus chungangensis CD08 5
Subsystem of EMBL GEMs Serinicoccus chungangensis CD08 5, a genome-scale metabolic model of Serinicoccus chungangensis CD08 5. It holds 4 reactions and 3 genes.
The model file names no subsystems; reactions are grouped by the subsystem or pathway that their identifiers have in BiGG, VMH, KEGG or MetaCyc, so a group may be only a fragment of its pathway.

1. Glycine C acetyltransferase  irreversible (GLYATi), EC 2.3.1.37
   L-2-Amino-3-oxobutanoate + Coenzyme A => Acetyl-CoA + Glycine  (cytosol)
   Genes: WP_058890745.1

2. HSDx, EC 1.1.1.3
   L-Homoserine + Nicotinamide adenine dinucleotide <=> L-Aspartate 4-semialdehyde + H+ + Nicotinamide adenine dinucleotide - reduced  (cytosol)
   Genes: WP_083518753.1

3. L-allo-Threonine Aldolase (THRA2i), EC 4.1.2.5
   L-Allo-threonine => Acetaldehyde + Glycine  (cytosol)
   Genes: WP_058891522.1

4. Threonine aldolase (THRAi), EC 4.1.2.5
   L-Threonine => Acetaldehyde + Glycine  (cytosol)
   Genes: WP_058891522.1

Genes: WP_058890745.1, WP_083518753.1, WP_058891522.1